Phosphatidylethanolamine biosynthesis in Microbulbifer rhizosphaerae

Class: Phospholipid metabolism. Proteins placed by automatic annotation (unreviewed entries).

Sub-pathway: phosphatidylethanolamine from CDP-diacylglycerol
Step 2 of 2: phosphatidylserine decarboxylase (EC 4.1.1.65). Genes: psd (FHS09_001818, A0A7W4Z8N3)
  a 1,2-diacyl-sn-glycero-3-phospho-L-serine + H(+) = a 1,2-diacyl-sn-glycero-3-phosphoethanolamine + CO2 [RHEA:20828]
